A KEGG organism pathway
Organism: Paraburkholderia xenovorans LB400 (Prokaryotes > Bacteria > Betaproteobacteria > Paraburkholderia)
Projected from a reference pathway through KEGG orthologs, so not all of it need apply to this organism.

[Reactions]
- Chloranil => Tetrachlorohydroquinone. Tetrachlorohydroquinone + NAD+ <=> Chloranil + NADH + H+ (R11585, EC 1.1.1.404). Catalysed by tetrachlorobenzoquinone reductase: DR64_4701.
- 2-Chloromaleylacetate => 2-Maleylacetate. 2-Chloromaleylacetate + NADH <=> 2-Maleylacetate + NAD+ + Cl- (R05355, EC 1.3.1.32). Catalysed by maleylacetate reductase: tfdF (DR64_3286).
- 3,4,6-Trichlorocatechol => 2,3,5-Trichloro-cis,cis-muconate. 3,4,6-Trichlorocatechol + Oxygen <=> 2,3,5-Trichloro-cis,cis-muconate (R06833, EC 1.13.11.-). Catalysed by chlorocatechol 1,2-dioxygenase: DR64_3290.
- 2,3,5-Trichloro-cis,cis-muconate => 2,5-Dichloro-carboxymethylenebut-2-en-4-olide. 2,3,5-Trichloro-cis,cis-muconate <=> 2,5-Dichloro-carboxymethylenebut-2-en-4-olide + Hydrochloric acid (R06834, EC 5.5.1.7). Catalysed by chloromuconate cycloisomerase: tcbD (DR64_3289).
- 2,5-Dichloro-carboxymethylenebut-2-en-4-olide => 2,5-Dichloro-4-oxohex-2-enedioate. 2,5-Dichloro-carboxymethylenebut-2-en-4-olide + H2O <=> 2,5-Dichloro-4-oxohex-2-enedioate (R06835, EC 3.1.1.45). Catalysed by carboxymethylenebutenolidase: DR64_2005, DR64_5879, DR64_5615, clcD (DR64_3287), DR64_5161, DR64_1267.
- 2,5-Dichloro-4-oxohex-2-enedioate => 2-Chloro-3-oxoadipate. 2,5-Dichloro-4-oxohex-2-enedioate + 2 NADH + 2 H+ <=> 2-Chloro-3-oxoadipate + Hydrochloric acid + 2 NAD+ (R06848, EC 1.3.1.32). Catalysed by maleylacetate reductase: tfdF.
- Chloroacetic acid => Glycolate. Chloroacetic acid + H2O <=> Glycolate + Hydrochloric acid (R05287, EC 3.8.1.2, 3.8.1.3). Catalysed by 2-haloacid dehalogenase: DR64_2612, dehII (DR64_3813), dehII (DR64_5662), dehII (DR64_6800), dehII (DR64_7728), dehII (DR64_4638); haloacetate dehalogenase: DR64_1953.
- 3,6-Dichlorocatechol => 2,5-Dichloro-cis,cis-muconate. 3,6-Dichlorocatechol + Oxygen <=> 2,5-Dichloro-cis,cis-muconate (R05409, EC 1.13.11.-). Catalysed by chlorocatechol 1,2-dioxygenase: DR64_3290.
- 2,5-Dichloro-cis,cis-muconate => trans-2-Chloro-4-carboxymethylenebut-2-en-1,4-olide. trans-2-Chloro-4-carboxymethylenebut-2-en-1,4-olide + Hydrochloric acid <=> 2,5-Dichloro-cis,cis-muconate (R05392, EC 5.5.1.7). Catalysed by chloromuconate cycloisomerase: tcbD.
- cis-2-Chloro-4-carboxymethylenebut-2-en-1,4-olide => 2-Chloromaleylacetate. cis-2-Chloro-4-carboxymethylenebut-2-en-1,4-olide + H2O <=> 2-Chloromaleylacetate (R05511, EC 3.1.1.45). Catalysed by carboxymethylenebutenolidase: DR64_2005, DR64_5879, DR64_5615, clcD, DR64_5161, DR64_1267.
- 3-Chlorocatechol => 2-Chloro-cis,cis-muconate. 3-Chlorocatechol + Oxygen <=> 2-Chloro-cis,cis-muconate (R06839, EC 1.13.11.-). Catalysed by chlorocatechol 1,2-dioxygenase: DR64_3290.
- 2-Chloro-cis,cis-muconate => trans-4-Carboxymethylenebut-2-en-4-olide. 2-Chloro-cis,cis-muconate <=> trans-4-Carboxymethylenebut-2-en-4-olide + Hydrochloric acid (R06840, EC 5.5.1.7). Catalysed by chloromuconate cycloisomerase: tcbD.
- trans-4-Carboxymethylenebut-2-en-4-olide => 2-Maleylacetate. trans-4-Carboxymethylenebut-2-en-4-olide + H2O <=> 2-Maleylacetate (R06838, EC 3.1.1.45). Catalysed by carboxymethylenebutenolidase: DR64_2005, DR64_5879, DR64_5615, clcD, DR64_5161, DR64_1267.
- 3-Chlorocatechol => 3-Chloro-2-hydroxymuconic semialdehyde. 3-Chlorocatechol + Oxygen <=> 3-Chloro-2-hydroxymuconic semialdehyde (R07827, EC 1.13.11.39). Catalysed by biphenyl-2,3-diol 1,2-dioxygenase: bphC (DR64_8614).
- 2,4-Dichlorophenoxyacetate => 2,4-Dichlorophenol. 2,4-Dichlorophenoxyacetate + 2-Oxoglutarate + Oxygen <=> 2,4-Dichlorophenol + Glyoxylate + Succinate + CO2 (R05419, EC 1.14.11.-). Catalysed by 2,4-dichlorophenoxyacetate dioxygenase: tfdA (DR64_4470), tfdA (DR64_4481), tfdA (DR64_4487), tfdA (DR64_4484).
- 3,5-Dichlorocatechol => 2,4-Dichloro-cis,cis-muconate. 3,5-Dichlorocatechol + Oxygen <=> 2,4-Dichloro-cis,cis-muconate (R05407, EC 1.13.11.-). Catalysed by chlorocatechol 1,2-dioxygenase: DR64_3290.
- 4-Chlorophenoxyacetate => 4-Chlorophenol. 4-Chlorophenoxyacetate + 2-Oxoglutarate + Oxygen <=> 4-Chlorophenol + Glyoxylate + Succinate + CO2 (R05493, EC 1.14.11.-). Catalysed by 2,4-dichlorophenoxyacetate dioxygenase: tfdA.
- 4-Chlorocatechol => 3-Chloro-cis,cis-muconate. 4-Chlorocatechol + Oxygen <=> 3-Chloro-cis,cis-muconate (R04258, EC 1.13.11.1). Catalysed by catechol 1,2-dioxygenase: catA (DR64_4264).
- 3-Chloro-cis,cis-muconate => 2-Chloro-2,5-dihydro-5-oxofuran-2-acetate. 2-Chloro-2,5-dihydro-5-oxofuran-2-acetate <=> 3-Chloro-cis,cis-muconate (R04259, EC 5.5.1.7). Catalysed by chloromuconate cycloisomerase: tcbD.
- cis-4-Carboxymethylenebut-2-en-4-olide => 2-Maleylacetate. cis-4-Carboxymethylenebut-2-en-4-olide + H2O <=> 2-Maleylacetate (R03893, EC 3.1.1.45). Catalysed by carboxymethylenebutenolidase: DR64_2005, DR64_5879, DR64_5615, clcD, DR64_5161, DR64_1267.
- 3-Chloro-cis,cis-muconate => Protoanemonin. 3-Chloro-cis,cis-muconate <=> Protoanemonin + Hydrochloric acid + CO2 (R05390, EC 5.5.1.1). Catalysed by muconate cycloisomerase: DR64_4263.
- Protoanemonin => cis-Acetylacrylate. Protoanemonin + H2O <=> cis-Acetylacrylate (R05510, EC 3.1.1.45). Catalysed by carboxymethylenebutenolidase: DR64_2005, DR64_5879, DR64_5615, clcD, DR64_5161, DR64_1267.
- Tetrachlorocatechol => Tetrachloro-cis,cis-muconate. Tetrachlorocatechol + Oxygen <=> Tetrachloro-cis,cis-muconate (R09134, EC 1.13.11.1). Catalysed by catechol 1,2-dioxygenase: catA.
- Tetrachloro-cis,cis-muconate => 2,3,5-Trichlorodienelactone. Tetrachloro-cis,cis-muconate <=> 2,3,5-Trichlorodienelactone + Hydrochloric acid (R09135, EC 5.5.1.7). Catalysed by chloromuconate cycloisomerase: tcbD.
- 2,3,5-Trichlorodienelactone => 2,3,5-Trichloromaleylacetate. 2,3,5-Trichlorodienelactone + H2O <=> 2,3,5-Trichloromaleylacetate (R09136, EC 3.1.1.45). Catalysed by carboxymethylenebutenolidase: DR64_2005, DR64_5879, DR64_5615, clcD, DR64_5161, DR64_1267.
- 2,3,5-Trichloromaleylacetate => 2,4-Dichloro-3-oxoadipate. 2,3,5-Trichloromaleylacetate + 2 NADH + 2 H+ <=> 2,4-Dichloro-3-oxoadipate + 2 NAD+ + Hydrochloric acid (R09137, EC 1.3.1.32). Catalysed by maleylacetate reductase: tfdF.
- 2,3,5-Trichloromaleylacetate => 2,4-Dichloro-3-oxoadipate. 2,3,5-Trichloromaleylacetate + 2 NADPH + 2 H+ <=> 2,4-Dichloro-3-oxoadipate + 2 NADP+ + Hydrochloric acid (R09138, EC 1.3.1.32). Catalysed by maleylacetate reductase: tfdF.

[Compounds on the reference map, across all species]
CO2; Succinate; Catechol; Phenol; Glycolate; Hydroquinone; 2-Hydroxymuconate semialdehyde; Benzene; 4-Chlorophenol; 2-Maleylacetate; 4-Chlorocatechol; Pentachlorophenol; 2,4-Dichlorophenol; Benzene-1,2,4-triol; 3,5-Dichlorocatechol; Tetrachlorohydroquinone; 2-Chloro-cis,cis-muconate; 3-Chloro-cis,cis-muconate; 2,4-Dichlorophenoxyacetate; 2,4-Dichloro-cis,cis-muconate; cis-1,2-Dihydrobenzene-1,2-diol; cis-4-Carboxymethylenebut-2-en-4-olide; 2-Chloro-2,5-dihydro-5-oxofuran-2-acetate; cis-2-Chloro-4-carboxymethylenebut-2-en-1,4-olide; trans-2-Chloro-4-carboxymethylenebut-2-en-1,4-olide; 3-Chlorocatechol; 6-Chlorobenzene-1,2,4-triol; 2-Chloromaleylacetate; 1,2,4-Trichlorobenzene; gamma-Pentachlorocyclohexene; 1,3,4,6-Tetrachloro-1,4-cyclohexadiene; 2,4,5-Trichloro-2,5-cyclohexadiene-1-ol; 2,5-Dichloro-2,5-cyclohexadiene-1,4-diol; 2,5-Dichlorohydroquinone; Chlorohydroquinone; 2,5-Dichlorophenol; cis,cis-4-Hydroxymuconic semialdehyde; Chloroacetic acid; beta-1,2,3,4,5,6-Hexachlorocyclohexane; delta-3,4,5,6-Tetrachlorocyclohexene; Chlorobenzene; Lindane; 4-Chlorophenoxyacetate; 5-Chloro-2-hydroxymuconic semialdehyde; Protoanemonin; cis-Acetylacrylate; 1,4-Dichlorobenzene; 3,6-Dichloro-cis-1,2-dihydroxycyclohexa-3,5-diene; 3,6-Dichlorocatechol; 2,5-Dichloro-cis,cis-muconate; 2,6-Dichlorophenol; 2,6-Dichlorohydroquinone; 2,4,6-Trichlorophenol; 2,3,6-Trichlorohydroquinone; 2,4,5-Trichlorophenoxyacetic acid; 2,4,5-Trichlorophenol; 5-Chloro-1,2,4-trihydroxybenzene; 2-Hydroxy-1,4-benzoquinone; 5,6-Dichloro-1,3-cyclohexadiene; 3,4,6-Trichlorocatechol; 3,4,6-Trichloro-cis-1,2-dihydroxycyclohexa-3,5-diene; 2,3,5-Trichloro-cis,cis-muconate; 2,5-Dichloro-carboxymethylenebut-2-en-4-olide; 2,5-Dichloro-4-oxohex-2-enedioate; 2-Chloro-3-oxoadipate; 3-Chloro-cis-1,2-dihydroxycyclohexa-3,5-diene; trans-4-Carboxymethylenebut-2-en-4-olide; 2,4-Dichloroaniline; 4-Chloroaniline; beta-2,3,4,5,6-Pentachlorocyclohexanol; beta-2,3,5,6-Tetrachloro-1,4-cyclohexanediol; 3-Chloro-2-hydroxymuconic semialdehyde; 1,2,3,4-Tetrachlorobenzene; cis-Chlorobenzene dihydrodiol; Tetrachlorocatechol; Tetrachloro-cis,cis-muconate; 2,3,5-Trichlorodienelactone; 2,3,5-Trichloromaleylacetate; 2,4-Dichloro-3-oxoadipate; Chloranil; 2,6-Dichloro-p-benzoquinone; 2,5-Dichloro-p-benzoquinone; 5-Chloro-2-hydroxy-p-benzoquinone

This pathway is Chlorocyclohexane and chlorobenzene degradation - Paraburkholderia xenovorans LB400.
KEGG pathway bxb00361
Class: Metabolism > Xenobiotics biodegradation and metabolism

[Related pathways]
- Citrate cycle (TCA cycle); Benzoate degradation; Glyoxylate and dicarboxylate metabolism
